Organism: Candidatus Walczuchella monophlebidarum, genome GCF_000709555.1 (Bacteroidota); 2 of 3 orthologous groups of one pathway present.

- ThrB, Homoserine kinase (COG0083; EC 2.7.1.39): FNIIJ_RS00605 (WP_038436121.1, 313 aa)
  L-homoserine + ATP = O-phospho-L-homoserine + ADP + H(+)
- ThrC, Threonine synthase (COG0498; EC 4.2.3.1): FNIIJ_RS00610 (WP_038436122.1, 437 aa)
  O-phospho-L-homoserine + H2O = L-threonine + phosphate
Not found in this genome: SrkA (COG2334)

Pathway or system: Threonine biosynthesis.
